Amino acid metabolism > biosynthesis > pyruvate family > pyruvate-derived amino acids > leucine > isopropylmalate isomerase heterodimer > small subunit
Selaginella moellendorffii, MapMan bin assignment (PLAZA 5.0)

Identifier: 4.1.3.2.5.2.2
Parent bin: Amino acid metabolism > biosynthesis > pyruvate family > pyruvate-derived amino acids > leucine > isopropylmalate isomerase heterodimer

Genes assigned to this bin (1):
- SMO274G0039
